Organism: Daucus carota
Source: MapMan bin assignment (PLAZA 5.0)

Assembly platform component TRA1 (1):
DCAR_025997

Component ADA1 (6):
DCAR_001681, DCAR_029113, DCAR_021384, DCAR_025615, DCAR_029114, DCAR_021468

Component SPT20/ADA5 (1):
DCAR_026425

Component HAF/TAF1 (2):
DCAR_019148 DCAR_008727

Component SPT3/TAF13 (2):
DCAR_002518, DCAR_030468

MapMan bin: RNA biosynthesis > RNA polymerase II-dependent transcription > transcription co-activation > SAGA complex > SPT recruitment module
Identifier: 15.3.4.3.3
Parent bin: RNA biosynthesis > RNA polymerase II-dependent transcription > transcription co-activation > SAGA complex
Child terms with annotated genes: RNA biosynthesis > RNA polymerase II-dependent transcription > transcription co-activation > SAGA complex > SPT recruitment module > assembly platform component TRA1 (1); RNA biosynthesis > RNA polymerase II-dependent transcription > transcription co-activation > SAGA complex > SPT recruitment module > component ADA1 (6); RNA biosynthesis > RNA polymerase II-dependent transcription > transcription co-activation > SAGA complex > SPT recruitment module > component SPT20/ADA5 (1); RNA biosynthesis > RNA polymerase II-dependent transcription > transcription co-activation > SAGA complex > SPT recruitment module > component HAF/TAF1 (2); RNA biosynthesis > RNA polymerase II-dependent transcription > transcription co-activation > SAGA complex > SPT recruitment module > component SPT3/TAF13 (2)
